A KEGG organism pathway
Organism: Mycolicibacillus parakoreensis (Prokaryotes > Bacteria > Actinomycetota > Mycolicibacillus)
Genes are placed on KEGG's reference pathway by orthology. The organism may not use every step.
Only part of this genome's gene assignments is listed here.

Genes:
* MIU77_01105: galactan 5-O-arabinofuranosyltransferase [K13686; EC 2.4.2.46]
* aftC (MIU77_11565): arabinofuranan 3-O-arabinosyltransferase [K16647; EC 2.4.2.47]
* MIU77_14005: LCP family protein [K27775]

Name of this pathway: Arabinogalactan biosynthesis - Mycobacterium - Mycolicibacillus parakoreensis
KEGG pathway mpak00572
Class: Metabolism > Glycan biosynthesis and metabolism

Just like lipoarabinomannan (map00571), arabinogalactan (AG) is a major heteropolysaccharide found on the mycobacterium cell wall. AG consists of a linear galactan chain of galactofuranosyl (Galf) residues covalently connected to peptidoglycan (PG), with branches of three similar arabinan chains comprising arabinofuranosyl (Araf) residues. The non-reducing ends of arabinans are often covalently attached to the long fatty acids of mycolic acids. Thus, the covalently linked network of PG and mycolylated AG, termed the mycolyl-arabinogalactan-peptidoglycan (mAGP) complex, forms an exceptionally robust cell wall and provides a permeability barrier to antibiotics.
